Asparagine biosynthesis

Organism: Helianthus annuus
Source: Plant Reactome R-HAN-1119553; GO: obsolete L-asparagine biosynthetic process from oxaloacetate (GO:0019266)

Inferred computationally, by protein orthology, from the curated rice pathway; names of forms and residue numbers follow that pathway's proteins.

Part of: Amino acid biosynthesis

Steps (the source gives no order):

Step 1. Conversion of L-Glu to L-Asp
Inputs: L-Glu + OA
Outputs: L-Asp + 2OG
Location: plastid stroma
Enzyme or catalyst: aspartate aminotransferase, L-aspartate:2-oxoglutarate transaminase activity (EC 2.6.1.1)
Where:
  L-Glu = L-glutamate(1-)
  OA = oxaloacetate(2-)
  L-Asp = L-aspartate(1-)
  2OG = 2-oxoglutarate(2-)
  aspartate aminotransferase = any of LOC110893793, Homologues of aspartate transaminase, Homologues of Aminotransferase
  Homologues of aspartate transaminase = any of LOC110921076, LOC110882526
  Homologues of Aminotransferase = any of LOC110911986, LOC110878774
Follows, from another pathway: Asparaginase (in Asparagine degradation I)

Step 2. Formation of L-Asn catalyzed by asparagine synthase
Inputs: L-Gln + L-Asp + ATP + H2O
Outputs: PPi + L-Glu + L-Asn + AMP
Location: cytosol
Enzyme or catalyst: LOC110910680, asparagine synthase (glutamine-hydrolyzing) activity (EC 6.3.5.4)
Where:
  L-Gln = L-glutamine zwitterion
  L-Asn = L-asparagine zwitterion
Follows, from another pathway: Aspartate aminotransferase (in Aspartate biosynthesis I)

Step 3. Formation of L-Asn catalyzed by aspartate-ammonia ligase
Inputs: L-Asp + NH3 + ATP
Outputs: PPi + L-Asn + AMP
Location: cytosol
Enzyme or catalyst: LOC110910680, aspartate-ammonia ligase activity (EC 6.3.1.1)

Members (6): LOC110878774, LOC110882526, LOC110893793, LOC110910680, LOC110911986, LOC110921076